Lipid metabolism > fatty acid metabolism > citrate shuttle > MPC pyruvate carrier complex > component MPC1
Chenopodium quinoa, MapMan bin assignment (MapMan store resource 546)

Identifier: 5.1.1.5.1
Parent bin: Lipid metabolism > fatty acid metabolism > citrate shuttle > MPC pyruvate carrier complex

Genes assigned to this bin (2):
- aur62012771-ra
- aur62021887-ra
